Coenzyme metabolism > chlorophyll metabolism > chlorophyll catabolism > chlorophyll b reductase complex > component NOL
Tripterygium wilfordii, MapMan bin assignment (PLAZA 5.0)

Identifier: 7.13.2.4.2
Parent bin: Coenzyme metabolism > chlorophyll metabolism > chlorophyll catabolism > chlorophyll b reductase complex

Genes assigned to this bin (1):
- TWI38G1957
